Organism: Zea mays HP301
Source: MaizeGDB_E2P2_HP301 E2P2 pathway table (computationally predicted pathway/genome database)

Reaction steps:
1. L-methionine => methanethiol + (Z)-2-aminobutenoate + H+
   no enzyme is linked to this step in the database
2. (Z)-2-aminobutenoate => 2-iminobutanoate (spontaneous)
3. 2-iminobutanoate + H2O => 2-oxobutanoate + ammonium (EC 3.5.99.10; spontaneous)
   enzyme: 2-iminobutanoate/2-iminopropanoate deaminase, encoded by Zm00027ab327510

Genes (1): Zm00027ab327510

The pathway described above is: L-methionine degradation II

Identifier: PWY-701
Pathway class: L-methionine Degradation
Linked pathways: 2-oxobutanoate -> 2-oxobutanoate degradation I
Evidence in the reference record: computational

Summary (from the reference record of this pathway):
Methionine can be catabolized by three
